# Oxidative phosphorylation - Porphyromonas crevioricanis
KEGG pathway pcre00190
Organism: Porphyromonas crevioricanis (Prokaryotes > Bacteria > Bacteroidota > Porphyromonas)
Derived from the reference map by orthology, which does not show that the pathway is active here.
Class: Metabolism > Energy metabolism

## Reactions
Succinate + Quinone => Fumarate + Hydroquinone. Quinone + Succinate <=> Hydroquinone + Fumarate (R02164, EC 1.3.5.1). Catalysed by succinate dehydrogenase flavoprotein subunit: frdA (NCTC12858_01068); succinate dehydrogenase iron-sulfur subunit: frdB (NCTC12858_01069); succinate dehydrogenase cytochrome b subunit: NCTC12858_01067.

## Other genes on the map
cydA (NCTC12858_00554): Cytochrome d ubiquinol oxidase subunit 1 [K00425; EC 7.1.1.7]
cydB (NCTC12858_00553): Cytochrome d ubiquinol oxidase subunit 2 [K00426; EC 7.1.1.7]
ntpA (NCTC12858_00675): V-type sodium ATPase catalytic subunit A [K02117; EC 7.1.2.2, 7.2.2.1]
ntpB (NCTC12858_00676): V-type sodium pump subunit B [K02118]
NCTC12858_00677: V-type ATP synthase subunit D [K02120]
NCTC12858_00673: V-type ATP synthase subunit E [K02121]
NCTC12858_00678: V-type ATP synthase subunit I [K02123]
ntpK (NCTC12858_00679): Sodium ATPase proteolipid component [K02124]
